AGORA2 Adlercreutzia muris DSM 29508: Folate metabolism
Organism: Adlercreutzia muris DSM 29508
18 reactions and 10 genes.

1. alkaline phosphatase (Dihydroneopterin) (AKP1), EC 3.1.3.1
   7,8-dihydroneopterin 3-triphosphate(4-) + 3 Water => Dihydroneopterin + 2 proton + 3 hydrogenphosphate  (cytosol)
   Genes: Adlercreutzia_muris_DSM_29508.RAST.CDS.402

2. Meso-diaminopimelate D-dehydrogenase (DAPMDH), EC 1.4.1.16
   meso-2,6-Diaminoheptanedioate + Water + Nicotinamide adenine dinucleotide phosphate <=> proton + L-2-Amino-6-oxopimelate + Nicotinamide adenine dinucleotide phosphate - reduced + Ammonium  (cytosol)
   Genes: Adlercreutzia_muris_DSM_29508.RAST.CDS.2017

3. dihydropteroate synthase (DHPS), EC 2.5.1.15
   2-Amino-4-hydroxy-6-hydroxymethyl-7,8-dihydropteridine + 4-Aminobenzoate => Dihydropteroate + Water  (cytosol)
   Genes: Adlercreutzia_muris_DSM_29508.RAST.CDS.760

4. dihydrofolate synthase (DHFS), EC 6.3.2.12
   ATP + Dihydropteroate + L-glutamate => ADP + 7,8-Dihydrofolate + proton + hydrogenphosphate  (cytosol)
   Genes: Adlercreutzia_muris_DSM_29508.RAST.CDS.1538 and Adlercreutzia_muris_DSM_29508.RAST.CDS.1538

5. dihydropteroate synthase (FOLD3), EC 2.5.1.15
   2-Amino-4-hydroxy-6-hydroxymethyl-7,8-dihydropteridine diphosphate + 4-Aminobenzoate => Dihydropteroate + Diphosphate  (cytosol)
   Genes: Adlercreutzia_muris_DSM_29508.RAST.CDS.760

6. tetrahydrofolate NADP oxidoreductase, reversed (FOLRrev), EC 1.5.1.3
   Folate + proton + 2 Nicotinamide adenine dinucleotide phosphate - reduced => 2 Nicotinamide adenine dinucleotide phosphate + 5,6,7,8-Tetrahydrofolate  (cytosol)

7. TetrahydrofolateL-glutamate gamma-ligase (ADP-forming) (FPGS_tm), EC 6.3.2.17
   ATP + L-glutamate + 5,6,7,8-Tetrahydrofolate => ADP + proton + hydrogenphosphate + Tetrahydrofolyl-[Glu](2)  (cytosol)
   Genes: Adlercreutzia_muris_DSM_29508.RAST.CDS.1538 and Adlercreutzia_muris_DSM_29508.RAST.CDS.1538

8. Formate-Tetrahydrofolate Ligase (FTHFL), EC 6.3.2.17
   ATP + Formate + 5,6,7,8-Tetrahydrofolate => 10-Formyltetrahydrofolate + ADP + hydrogenphosphate  (cytosol)
   Genes: Adlercreutzia_muris_DSM_29508.RAST.CDS.754

9. Folylpolyglutamate Synthetase (10Fthf) (FPGS7), EC 6.3.2.17
   10-Formyltetrahydrofolate + ATP + 4 L-glutamate => 10-formyltetrahydrofolate-[Glu](5) + ADP + 3 Water + proton + hydrogenphosphate  (cytosol)
   Genes: Adlercreutzia_muris_DSM_29508.RAST.CDS.1538 and Adlercreutzia_muris_DSM_29508.RAST.CDS.1538

10. Methenyltetrahydrofolate Cyclohydrolase (MTHFC), EC 3.5.4.9
   Water + 5,10-Methenyltetrahydrofolate <=> 10-Formyltetrahydrofolate + proton  (cytosol)
   Genes: Adlercreutzia_muris_DSM_29508.RAST.CDS.754 or (Adlercreutzia_muris_DSM_29508.RAST.CDS.751 and Adlercreutzia_muris_DSM_29508.RAST.CDS.751)

11. Formiminotetrahydrofolate Cyclodeaminase (Ec 4.3.1.4) (FORTHFC), EC 3.2.1.18
   5-Formiminotetrahydrofolate + 2 proton <=> 5,10-Methenyltetrahydrofolate + Ammonium  (cytosol)
   Genes: Adlercreutzia_muris_DSM_29508.RAST.CDS.752

12. Methylenetetrahydrofolate Dehydrogenase (NADP) (MTHFD), EC 1.5.1.5
   5,10-Methylenetetrahydrofolate + Nicotinamide adenine dinucleotide phosphate <=> 5,10-Methenyltetrahydrofolate + Nicotinamide adenine dinucleotide phosphate - reduced  (cytosol)
   Genes: Adlercreutzia_muris_DSM_29508.RAST.CDS.751 and Adlercreutzia_muris_DSM_29508.RAST.CDS.751

13. 5-Formethyltetrahydrofolate Cyclo-Ligase (FTHFCL), EC 6.3.3.2
   5-formyltetrahydrofolate(2-) + ATP => ADP + 5,10-Methenyltetrahydrofolate + hydrogenphosphate  (cytosol)
   Genes: Adlercreutzia_muris_DSM_29508.RAST.CDS.784

14. methylenetetrahydrofolate reductase NADPH2 (METFR), EC 1.5.1.20
   5-Methyltetrahydrofolate + Nicotinamide adenine dinucleotide phosphate <=> 2 proton + 5,10-Methylenetetrahydrofolate + Nicotinamide adenine dinucleotide phosphate - reduced  (cytosol)
   Genes: Adlercreutzia_muris_DSM_29508.RAST.CDS.210

15. GTP 7, 8-8, 9-Dihydrolase (r0120), EC 3.5.4.16
   GTP + Water => Formamidopyrimidine nucleoside triphosphate  (cytosol)
   Genes: Adlercreutzia_muris_DSM_29508.RAST.CDS.1138

16. Formamidopyrimidine Nucleoside Triphosphate 7, 8-8, 9-Dihydrolase (r0775), EC 3.5.4.16
   Formamidopyrimidine nucleoside triphosphate + Water => 2,5-Diaminopyrimidine nucleoside triphosphate + Formate + proton  (cytosol)
   Genes: Adlercreutzia_muris_DSM_29508.RAST.CDS.1138

17. GTP 7, 8-8, 9-Dihydrolase (r0777), EC 3.5.4.16
   2,5-Diaminopyrimidine nucleoside triphosphate => 2,5-Diamino-6-(5-triphosphoryl-3,4-trihydroxy-2-oxopentyl)- amino-4-oxopyrimidine  (cytosol)
   Genes: Adlercreutzia_muris_DSM_29508.RAST.CDS.1138

18. 2-Amino-4-Hydroxy-6- (Erythro-1, 2, 3-Trihydroxypropyl) Dihydropteridine Triphosphate 7, 8-8, 9-Dihydrolase (r0708), EC 3.5.4.16
   7,8-dihydroneopterin 3-triphosphate(4-) + Water => 2,5-Diamino-6-(5-triphosphoryl-3,4-trihydroxy-2-oxopentyl)- amino-4-oxopyrimidine  (cytosol)
   Genes: Adlercreutzia_muris_DSM_29508.RAST.CDS.1138

Genes: Adlercreutzia_muris_DSM_29508.RAST.CDS.402, Adlercreutzia_muris_DSM_29508.RAST.CDS.2017, Adlercreutzia_muris_DSM_29508.RAST.CDS.1538, Adlercreutzia_muris_DSM_29508.RAST.CDS.760, Adlercreutzia_muris_DSM_29508.RAST.CDS.752, Adlercreutzia_muris_DSM_29508.RAST.CDS.784, Adlercreutzia_muris_DSM_29508.RAST.CDS.754, Adlercreutzia_muris_DSM_29508.RAST.CDS.210, Adlercreutzia_muris_DSM_29508.RAST.CDS.751, Adlercreutzia_muris_DSM_29508.RAST.CDS.1138